ribose phosphorylation

Organism: Pseudomonas fluorescens SBW25
Source: PFLU216595Cyc 22.5 (computationally predicted pathway/genome database)

Identifier: RIBOKIN-PWY
Synonyms: ribose catabolism
Pathway class: Sugar Degradation
Linked pathways: D-ribose 5-phosphate -> PRPP biosynthesis I -> pentose phosphate pathway; α-D-ribose 5-phosphate -> pentose phosphate pathway (non-oxidative branch)
Evidence: computational

Reaction steps:
1. β-D-ribopyranose => β-D-ribofuranose (EC 5.4.99.62; RXN0-5304)
   enzyme: D-ribose pyranase, encoded by PFLU_RS20355
2. β-D-ribofuranose <=> α-D-ribofuranose (RXN-14904; spontaneous)
3. α-D-ribofuranose + ATP => α-D-ribose 5-phosphate + ADP + H+ (EC 2.7.1.15; RIBOKIN-RXN)
   enzyme: ribokinase, encoded by rbsK (PFLU_RS20360)

Genes (2): PFLU_RS20355, rbsK
